Organism: Desulfobacula phenolica. Proteins placed by automatic annotation (unreviewed entries).

Member: beta-ketoacyl-[acyl-carrier-protein] synthase III (EC 2.3.1.180). Genes: SAMN04487931_103418 (A0A1H2EXD6)
  malonyl-[ACP] + acetyl-CoA + H(+) = 3-oxobutanoyl-[ACP] + CO2 + CoA [RHEA:12080]
Member: 3-oxoacyl-[acyl-carrier-protein] reductase (EC 1.1.1.100). Genes: SAMN04487931_104205 (A0A1H2FK58)
  a (3R)-hydroxyacyl-[ACP] + NADP(+) = a 3-oxoacyl-[ACP] + NADPH + H(+) [RHEA:17397]
Other members. Genes: SAMN04487931_10383 (A0A1H2EGV4), acpP (SAMN04487931_106240, A0A1H2HHT6), acpP (SAMN04487931_108187, A0A1H2IHH6)

Pathway: fatty acid biosynthesis (lipid metabolism) in Desulfobacula phenolica.
